MapMan bin: Protein modification > phosphorylation > protein aspartate phosphatase superfamily > FCP phosphatase families > subcluster H/CPL1-2 phosphatase
Species: Marchantia polymorpha
Database: MapMan bin assignment (MapMan store resource 538)
Identifier: 18.4.26.1.5
Parent bin: Protein modification > phosphorylation > protein aspartate phosphatase superfamily > FCP phosphatase families

Genes assigned to this bin (1):
- mapoly0125s0035
